Pathway: Aminoacyl-tRNA biosynthesis - Polynucleobacter yangtzensis
KEGG pathway pyt00970
Organism: Polynucleobacter yangtzensis (Prokaryotes > Bacteria > Betaproteobacteria > Polynucleobacter)
Genes are placed on KEGG's reference pathway by orthology. The organism may not use every step.
Class: Genetic Information Processing > Translation

Reactions
* L-Tyrosine => L-Tyrosyl-tRNA(Tyr). ATP + L-Tyrosine + tRNA(Tyr) <=> AMP + Diphosphate + L-Tyrosyl-tRNA(Tyr) (R02918, EC 6.1.1.1). Catalysed by tyrosyl-tRNA synthetase: tyrS (PKF023_17350).
* L-Alanine => L-Alanyl-tRNA. ATP + L-Alanine + tRNA(Ala) <=> AMP + Diphosphate + L-Alanyl-tRNA (R03038, EC 6.1.1.7). Catalysed by alanyl-tRNA synthetase: alaS (PKF023_15690).
* L-Arginine => L-Arginyl-tRNA(Arg). ATP + L-Arginine + tRNA(Arg) <=> AMP + Diphosphate + L-Arginyl-tRNA(Arg) (R03646, EC 6.1.1.19). Catalysed by arginyl-tRNA synthetase: argS (PKF023_18310).
* L-Asparaginyl-tRNA(Asn) => L-Aspartyl-tRNA(Asn). L-Asparaginyl-tRNA(Asn) + L-Glutamate + Orthophosphate + ADP <=> L-Aspartyl-tRNA(Asn) + L-Glutamine + ATP + H2O (R04212, EC 6.3.5.6). Catalysed by aspartyl-tRNA(Asn)/glutamyl-tRNA(Gln) amidotransferase subunit A: gatA (PKF023_18720); aspartyl-tRNA(Asn)/glutamyl-tRNA(Gln) amidotransferase subunit B: gatB (PKF023_18710); aspartyl-tRNA(Asn)/glutamyl-tRNA(Gln) amidotransferase subunit C: gatC (PKF023_18730).
* L-Cysteine => L-Cysteinyl-tRNA(Cys). ATP + L-Cysteine + tRNA(Cys) <=> AMP + Diphosphate + L-Cysteinyl-tRNA(Cys) (R03650, EC 6.1.1.16). Catalysed by cysteinyl-tRNA synthetase: cysS (PKF023_08880).
* L-Glutamine => Glutaminyl-tRNA. ATP + L-Glutamine + tRNA(Gln) <=> AMP + Diphosphate + Glutaminyl-tRNA (R03652, EC 6.1.1.18). Catalysed by glutaminyl-tRNA synthetase: glnS (PKF023_15720).
* Glutaminyl-tRNA => L-Glutamyl-tRNA(Gln). Glutaminyl-tRNA + L-Glutamate + Orthophosphate + ADP <=> L-Glutamyl-tRNA(Gln) + L-Glutamine + ATP + H2O (R03905, EC 6.3.5.7). Catalysed by aspartyl-tRNA(Asn)/glutamyl-tRNA(Gln) amidotransferase subunit A: gatA; aspartyl-tRNA(Asn)/glutamyl-tRNA(Gln) amidotransferase subunit B: gatB; aspartyl-tRNA(Asn)/glutamyl-tRNA(Gln) amidotransferase subunit C: gatC.
* Glycine => Glycyl-tRNA(Gly). ATP + Glycine + tRNA(Gly) <=> AMP + Diphosphate + Glycyl-tRNA(Gly) (R03654, EC 6.1.1.14). Catalysed by glycyl-tRNA synthetase alpha chain: glyQ (PKF023_17170); glycyl-tRNA synthetase beta chain: glyS (PKF023_17180).
* L-Histidine => L-Histidyl-tRNA(His). ATP + L-Histidine + tRNA(His) <=> AMP + Diphosphate + L-Histidyl-tRNA(His) (R03655, EC 6.1.1.21). Catalysed by histidyl-tRNA synthetase: hisS (PKF023_07320).
* L-Isoleucine => L-Isoleucyl-tRNA(Ile). ATP + L-Isoleucine + tRNA(Ile) <=> AMP + Diphosphate + L-Isoleucyl-tRNA(Ile) (R03656, EC 6.1.1.5). Catalysed by isoleucyl-tRNA synthetase: ileS1 (PKF023_15900).
* L-Leucine => L-Leucyl-tRNA. ATP + L-Leucine + tRNA(Leu) <=> AMP + Diphosphate + L-Leucyl-tRNA (R03657, EC 6.1.1.4). Catalysed by leucyl-tRNA synthetase: leuS (PKF023_02410).
* L-Lysine => L-Lysyl-tRNA. ATP + L-Lysine + tRNA(Lys) <=> AMP + Diphosphate + L-Lysyl-tRNA (R03658, EC 6.1.1.6). Catalysed by lysyl-tRNA synthetase, class II: lysS (PKF023_05420).
* L-Methionine => L-Methionyl-tRNA. ATP + L-Methionine + tRNA(Met) <=> AMP + Diphosphate + L-Methionyl-tRNA (R03659, EC 6.1.1.10). Catalysed by methionyl-tRNA synthetase: PKF023_12770.
* L-Methionyl-tRNA + 10-Formyltetrahydrofolate <=> Tetrahydrofolate + N-Formylmethionyl-tRNA (R03940, EC 2.1.2.9). Catalysed by methionyl-tRNA formyltransferase: PKF023_04790, fmt_2 (PKF023_19090).
* L-Phenylalanine => L-Phenylalanyl-tRNA(Phe). ATP + L-Phenylalanine + tRNA(Phe) <=> AMP + Diphosphate + L-Phenylalanyl-tRNA(Phe) (R03660, EC 6.1.1.20). Catalysed by phenylalanyl-tRNA synthetase alpha chain: pheS (PKF023_08630); phenylalanyl-tRNA synthetase beta chain: pheT (PKF023_08640).
* L-Proline => L-Prolyl-tRNA(Pro). ATP + L-Proline + tRNA(Pro) <=> AMP + Diphosphate + L-Prolyl-tRNA(Pro) (R03661, EC 6.1.1.15). Catalysed by prolyl-tRNA synthetase: proS (PKF023_02090).
* L-Serine => L-Seryl-tRNA(Ser). ATP + L-Serine + tRNA(Ser) <=> AMP + Diphosphate + L-Seryl-tRNA(Ser) (R03662, EC 6.1.1.11). Catalysed by seryl-tRNA synthetase: serS (PKF023_12290).
* L-Threonine => L-Threonyl-tRNA(Thr). ATP + L-Threonine + tRNA(Thr) <=> AMP + Diphosphate + L-Threonyl-tRNA(Thr) (R03663, EC 6.1.1.3). Catalysed by threonyl-tRNA synthetase: thrS (PKF023_08590).
* L-Tryptophan => L-Tryptophanyl-tRNA(Trp). ATP + L-Tryptophan + tRNA(Trp) <=> AMP + Diphosphate + L-Tryptophanyl-tRNA(Trp) (R03664, EC 6.1.1.2). Catalysed by tryptophanyl-tRNA synthetase: trpS-1 (PKF023_08750).
* L-Valine => L-Valyl-tRNA(Val). ATP + L-Valine + tRNA(Val) <=> AMP + Diphosphate + L-Valyl-tRNA(Val) (R03665, EC 6.1.1.9). Catalysed by valyl-tRNA synthetase: valS (PKF023_15660).
* L-Aspartate => L-Aspartyl-tRNA(Asp). tRNA(Asp) + L-Aspartate + ATP <=> L-Aspartyl-tRNA(Asp) + Diphosphate + AMP (R05577, EC 6.1.1.12). Catalysed by aspartyl-tRNA synthetase: aspS (PKF023_17460).
* L-Glutamate => L-Glutamyl-tRNA(Glu). tRNA(Glu) + L-Glutamate + ATP <=> L-Glutamyl-tRNA(Glu) + Diphosphate + AMP (R05578, EC 6.1.1.17). Catalysed by glutamyl-tRNA synthetase: gltX (PKF023_09810).
* L-Serine => L-Seryl-tRNA(Sec). ATP + L-Serine + tRNA(Sec) <=> AMP + Diphosphate + L-Seryl-tRNA(Sec) (R08218, EC 6.1.1.11). Catalysed by seryl-tRNA synthetase: serS.

Other genes on the map
* PKF023_t00200: tRNA-Ala [K14218]
* PKF023_t00260: tRNA-Arg [K14219]
* PKF023_t00160: tRNA-Asn [K14220]
* PKF023_t00210: tRNA-Glu [K14224]
* PKF023_t00320: tRNA-Leu [K14228]
* PKF023_t00250: tRNA-Leu [K14228]
* PKF023_t00110: tRNA-Met [K14230]
* PKF023_t00370: tRNA-Met [K14230]
